Propanoate degradation in Shigella boydii CDC 3083-94

Class: Organic acid metabolism. Proteins placed by automatic annotation (unreviewed entries).

Member: aconitate hydratase (EC 4.2.1.3); 2-methylisocitrate dehydratase (EC 4.2.1.99). Genes: acnB (SbBS512_E0111, B2U2W7)
  citrate = D-threo-isocitrate [RHEA:10336]
  (2S,3R)-3-hydroxybutane-1,2,3-tricarboxylate = 2-methyl-cis-aconitate + H2O [RHEA:17941]
